# Styrene degradation - Hymenobacter volaticus
KEGG pathway hvl00643
Organism: Hymenobacter volaticus (Prokaryotes > Bacteria > Bacteroidota > Hymenobacter)
Projected from a reference pathway through KEGG orthologs, so not all of it need apply to this organism.
Class: Metabolism > Xenobiotics biodegradation and metabolism

Reactions
  Homogentisate => 4-Maleylacetoacetate. Homogentisate + Oxygen <=> 4-Maleylacetoacetate (R02519, EC 1.13.11.5). Catalysed by homogentisate 1,2-dioxygenase: MUN86_00480.
  4-Fumarylacetoacetate => Fumarate + Acetoacetate. Acetoacetate + Fumarate <=> 4-Fumarylacetoacetate + H2O (R01364, EC 3.7.1.2). Catalysed by fumarylacetoacetase: fahA (MUN86_10175).
  Acrylamide => Acrylic acid. Acrylic acid + Ammonia <=> Acrylamide + H2O (R05551, EC 3.5.1.4). Catalysed by amidase: MUN86_15600.
  2-Phenylacetamide => Phenylacetic acid. 2-Phenylacetamide + H2O <=> Phenylacetic acid + Ammonia (R02540, EC 3.5.1.4). Catalysed by amidase: MUN86_15600.
  Phenylacetonitrile => Phenylacetic acid. Phenylacetonitrile + 2 H2O <=> Phenylacetic acid + Ammonia (R07855, EC 3.5.5.1). Catalysed by nitrilase: MUN86_22740.
